One subsystem of EMBL GEMs Bacillus marisflavi JCM 11544, a genome-scale metabolic model of Bacillus marisflavi JCM 11544: 6 reactions and 3 genes.
The model file names no subsystems; reactions are grouped by the subsystem or pathway that their identifiers have in BiGG, VMH, KEGG or MetaCyc, so a group may be only a fragment of its pathway.

1. 6-phospho-beta-galactosidase
   H2O + Lactose-6-phosphate -> D-Glucose + D-Galactose 6-phosphate  (cytosol)
   Genes: WP_053428991.1

2. Galactose-6-phosphate isomerase
   D-Galactose 6-phosphate <-> D-Tagatose 6-phosphate  (cytosol)

3. Galactose 1 phosphate uridylyltransferase, EC 2.7.7.64
   Alpha-D-Galactose 1-phosphate + H+ + UTP <-> Diphosphate + UDPgalactose  (cytosol)
   Genes: WP_053429022.1

4. Raffinose galactohydrolase, EC 3.2.1.22
   H2O + Raffinose -> D-Galactose + Sucrose  (cytosol)
   Genes: WP_053429028.1

5. Beta-glucuronidase (tryptophanyl)
   H2O + Tryptophanyl-beta-D-glucuronide -> D-Glucuronate + H+ + L-Tryptophan  (cytosol)

6. Glucuronosyltransferase (tryptophanyl)
   L-Tryptophan + UDP-D-glucuronate <-> UDP + Tryptophanyl-beta-D-glucuronide  (cytosol)

Genes: WP_053428991.1, WP_053429022.1, WP_053429028.1

Subsystem: Galactose metabolism